Polycyclic aromatic hydrocarbon degradation - Acinetobacter defluvii
KEGG pathway adv00624
Organism: Acinetobacter defluvii (Prokaryotes > Bacteria > other Gammaproteobacteria > Acinetobacter)
Projected from a reference pathway through KEGG orthologs, so not all of it need apply to this organism.
Class: Metabolism > Xenobiotics biodegradation and metabolism

Reactions
  Salicylate => Catechol. Salicylate + Oxygen + NADH + H+ <=> Catechol + CO2 + NAD+ + H2O (R00818, EC 1.14.13.1). Catalysed by salicylate hydroxylase: salA (DJ533_02040).
  1-Hydroxy-2-naphthoate <=> Naphthalene-1,2-diol. 1-Hydroxy-2-naphthoate + NADH + H+ + Oxygen <=> Naphthalene-1,2-diol + CO2 + NAD+ + H2O (R05632, EC 1.14.13.1). Catalysed by salicylate hydroxylase: salA.
